Organism: Glycine max
Source: MapMan bin assignment (PLAZA 5.0)

Galactinol synthase (6):
- GOLS (galactinol synthase)
- LOC100792129 (galactinol synthase 2)
- LOC100800249 (galactinol synthase 2)
- LOC100804007 (galactinol synthase 2)
- LOC100809287 (galactinol synthase 1)
- LOC100819991 (galactinol synthase 1)

Raffinose synthase (3):
LOC100790775, LOC100798883, LOC100800308

Stachyose synthase (1):
STS

Raffinose alpha-galactosidase (1):
LOC100807861

Galactinol-sucrose galactosyltransferase (4):
- LOC100785506 (probable galactinol--sucrose galactosyltransferase 1)
- LOC102665546 (probable galactinol--sucrose galactosyltransferase 6)
- LOC102663960 (probable galactinol--sucrose galactosyltransferase 6)
- LOC100785582 (probable galactinol--sucrose galactosyltransferase 1)

MapMan bin: Carbohydrate metabolism > oligosaccharide metabolism
Identifier: 3.4
Parent bin: Carbohydrate metabolism
Child terms with annotated genes: Carbohydrate metabolism > oligosaccharide metabolism > galactinol synthase (6); Carbohydrate metabolism > oligosaccharide metabolism > raffinose synthase (3); Carbohydrate metabolism > oligosaccharide metabolism > stachyose synthase (1); Carbohydrate metabolism > oligosaccharide metabolism > raffinose alpha-galactosidase (1); Carbohydrate metabolism > oligosaccharide metabolism > galactinol-sucrose galactosyltransferase (4)
